Fatty acid synthesis in Staphylococcus auricularis DSM 20609
Subsystem of EMBL GEMs Staphylococcus auricularis DSM 20609, a genome-scale metabolic model of Staphylococcus auricularis DSM 20609. It holds 5 reactions and 2 genes.
The model file names no subsystems; reactions are grouped by the subsystem or pathway that their identifiers have in BiGG, VMH, KEGG or MetaCyc, so a group may be only a fragment of its pathway.

reaction | equation | compartment | EC | gene rule | PMID
FASC141ACP: Fatty acid biosynthesis (n-C14:1) | Dodecanoyl-ACP (n-C12:0ACP) + 2 H+ + Malonyl-[acyl-carrier protein] + Nicotinamide adenine dinucleotide phosphate - reduced → Acyl carrier protein + CO2 + H2O + Nicotinamide adenine dinucleotide phosphate + Cis-tetradec-7-enoyl-[acyl-carrier protein] (n-C14:1) | cytosol | - | - | -
FASC181ACP: Fatty acid biosynthesis (n-C18:1) | 2 H+ + Malonyl-[acyl-carrier protein] + Nicotinamide adenine dinucleotide phosphate - reduced + Palmitoyl-ACP (n-C16:0ACP) → Acyl carrier protein + CO2 + H2O + Nicotinamide adenine dinucleotide phosphate + Cis-octadec-11-enoyl-[acyl-carrier protein] (n-C18:1) | cytosol | - | - | -
KAS13: B-ketoacyl synthetase (octadecanoate) | Acetyl-CoA + 23 H+ + 8 Malonyl-CoA + 16 Nicotinamide adenine dinucleotide phosphate - reduced → 8 CO2 + 9 Coenzyme A + 7 H2O + 16 Nicotinamide adenine dinucleotide phosphate + Octadecanoate (n-C18:0) | cytosol | 2.3.1.41 | I6G39_RS08355 [WP_059106456_1] and fabF [WP_059106457_1] | -
KAS17: B-ketoacyl synthetase (n-C18:1) | Acetyl-CoA + 22 H+ + 8 Malonyl-CoA + 15 Nicotinamide adenine dinucleotide phosphate - reduced → 8 CO2 + 9 Coenzyme A + 7 H2O + 15 Nicotinamide adenine dinucleotide phosphate + Octadecenoate (n-C18:1) | cytosol | - | I6G39_RS08355 [WP_059106456_1] and fabF [WP_059106457_1] | -
KAS7: B-ketoacyl synthetase (n-C16:1) | Acetyl-CoA + 19 H+ + 7 Malonyl-CoA + 13 Nicotinamide adenine dinucleotide phosphate - reduced → 7 CO2 + 8 Coenzyme A + 6 H2O + Hexadecenoate (n-C16:1) + 13 Nicotinamide adenine dinucleotide phosphate | cytosol | - | I6G39_RS08355 [WP_059106456_1] and fabF [WP_059106457_1] | -

Genes: I6G39_RS08355, fabF